Organism: Vibrio azureus NBRC 104587. Proteins placed by automatic annotation (unreviewed entries).

Sub-pathway: IMP from 5-formamido-1-(5-phospho-D-ribosyl)imidazole-4-carboxamide
Step 1 of 1: IMP cyclohydrolase (EC 3.5.4.10); phosphoribosylaminoimidazolecarboxamide formyltransferase (EC 2.1.2.3). Genes: purH (VAZ01S_081_00030, U3AWH9)
  IMP + H2O = 5-formamido-1-(5-phospho-D-ribosyl)imidazole-4-carboxamide [RHEA:18445]
  (6R)-10-formyltetrahydrofolate + 5-amino-1-(5-phospho-beta-D-ribosyl)imidazole-4-carboxamide = 5-formamido-1-(5-phospho-D-ribosyl)imidazole-4-carboxamide + (6S)-5,6,7,8-tetrahydrofolate [RHEA:22192]

Sub-pathway: N(1)-(5-phospho-D-ribosyl)glycinamide from 5-phospho-alpha-D-ribose 1-diphosphate
Step 1 of 2: amidophosphoribosyltransferase (EC 2.4.2.14). Genes: purF (VAZ01S_018_00280, U3AP28)
  5-phospho-beta-D-ribosylamine + L-glutamate + diphosphate = 5-phospho-alpha-D-ribose 1-diphosphate + L-glutamine + H2O [RHEA:14905]
Step 2 of 2: phosphoribosylamine--glycine ligase (EC 6.3.4.13). Genes: purD (VAZ01S_081_00040, U3CH43)
  5-phospho-beta-D-ribosylamine + glycine + ATP = N(1)-(5-phospho-beta-D-ribosyl)glycinamide + ADP + phosphate + H(+) [RHEA:17453]

Sub-pathway: N(2)-formyl-N(1)-(5-phospho-D-ribosyl)glycinamide from N(1)-(5-phospho-D-ribosyl)glycinamide (10-formyl THF route)
Step 1 of 1: phosphoribosylglycinamide formyltransferase 1 (EC 2.1.2.2). Genes: purN (VAZ01S_031_00350, U3ARE6)
  N(1)-(5-phospho-beta-D-ribosyl)glycinamide + (6R)-10-formyltetrahydrofolate = N(2)-formyl-N(1)-(5-phospho-beta-D-ribosyl)glycinamide + (6S)-5,6,7,8-tetrahydrofolate + H(+) [RHEA:15053]

Sub-pathway: N(2)-formyl-N(1)-(5-phospho-D-ribosyl)glycinamide from N(1)-(5-phospho-D-ribosyl)glycinamide (formate route)
Step 1 of 1: phosphoribosylglycinamide formyltransferase 2 (EC 6.3.1.21). Genes: purT (VAZ01S_006_00010, U3BY44)
  N(1)-(5-phospho-beta-D-ribosyl)glycinamide + formate + ATP = N(2)-formyl-N(1)-(5-phospho-beta-D-ribosyl)glycinamide + ADP + phosphate + H(+) [RHEA:24829]

Sub-pathway: 5-amino-1-(5-phospho-D-ribosyl)imidazole from N(2)-formyl-N(1)-(5-phospho-D-ribosyl)glycinamide
Step 1 of 2: phosphoribosylformylglycinamidine synthase (EC 6.3.5.3). Genes: purL (VAZ01S_025_00500, U3ANV1)
  N(2)-formyl-N(1)-(5-phospho-beta-D-ribosyl)glycinamide + L-glutamine + ATP + H2O = 2-formamido-N(1)-(5-O-phospho-beta-D-ribosyl)acetamidine + L-glutamate + ADP + phosphate + H(+) [RHEA:17129]
Step 2 of 2: phosphoribosylformylglycinamidine cyclo-ligase (EC 6.3.3.1). Genes: purM (VAZ01S_031_00340, U3A7B6)
  2-formamido-N(1)-(5-O-phospho-beta-D-ribosyl)acetamidine + ATP = 5-amino-1-(5-phospho-beta-D-ribosyl)imidazole + ADP + phosphate + H(+) [RHEA:23032]

Sub-pathway: 5-amino-1-(5-phospho-D-ribosyl)imidazole-4-carboxylate from 5-amino-1-(5-phospho-D-ribosyl)imidazole (N5-CAIR route)
Step 1 of 2: 5-(carboxyamino)imidazole ribonucleotide synthase (EC 6.3.4.18). Genes: purK (VAZ01S_034_00660, U3ARV7)
  5-amino-1-(5-phospho-beta-D-ribosyl)imidazole + hydrogencarbonate + ATP = 5-carboxyamino-1-(5-phospho-D-ribosyl)imidazole + ADP + phosphate + 2 H(+) [RHEA:19317]
Step 2 of 2: 5-(carboxyamino)imidazole ribonucleotide mutase (EC 5.4.99.18). Genes: purE (VAZ01S_034_00670, U3CCA1)
  5-carboxyamino-1-(5-phospho-D-ribosyl)imidazole + H(+) = 5-amino-1-(5-phospho-D-ribosyl)imidazole-4-carboxylate [RHEA:13193]

Sub-pathway: 5-amino-1-(5-phospho-D-ribosyl)imidazole-4-carboxamide from 5-amino-1-(5-phospho-D-ribosyl)imidazole-4-carboxylate
Step 1 of 2: phosphoribosylaminoimidazolesuccinocarboxamide synthase (EC 6.3.2.6). Genes: purC (VAZ01S_062_00080, U3ATM0)
  5-amino-1-(5-phospho-D-ribosyl)imidazole-4-carboxylate + L-aspartate + ATP = (2S)-2-[5-amino-1-(5-phospho-beta-D-ribosyl)imidazole-4-carboxamido]succinate + ADP + phosphate + 2 H(+) [RHEA:22628]
Step 2 of 2: adenylosuccinate lyase (EC 4.3.2.2). Genes: purB (VAZ01S_070_00340, U3AVT2)
  N(6)-(1,2-dicarboxyethyl)-AMP = fumarate + AMP [RHEA:16853]
  (2S)-2-[5-amino-1-(5-phospho-beta-D-ribosyl)imidazole-4-carboxamido]succinate = 5-amino-1-(5-phospho-beta-D-ribosyl)imidazole-4-carboxamide + fumarate [RHEA:23920]

Sub-pathway: formate from 10-formyl-5,6,7,8-tetrahydrofolate
Step 1 of 1: formyltetrahydrofolate deformylase (EC 3.5.1.10). Genes: purU (VAZ01S_032_00470, U3CC17)
  (6R)-10-formyltetrahydrofolate + H2O = (6S)-5,6,7,8-tetrahydrofolate + formate + H(+) [RHEA:19833]

Pathway: IMP biosynthesis via de novo pathway (purine metabolism) in Vibrio azureus NBRC 104587.
